A KEGG organism pathway
Organism: Oreochromis niloticus (Nile tilapia) (Eukaryotes > Animals > Fishes > other Teleostei)
Derived from the reference map by orthology, which does not show that the pathway is active here.

## Genes
- cdc34b (100698375): ubiquitin-conjugating enzyme E2 R1 [K02207; EC 2.3.2.23]
- ube2r2 (100709273): ubiquitin-conjugating enzyme E2 R2 [K02207; EC 2.3.2.23]
- cdc34a (100711003): ubiquitin-conjugating enzyme E2 R2 isoform X1 [K02207; EC 2.3.2.23]
- uba52 (100695843): ubiquitin-large subunit ribosomal protein L40e [K02927]
- rps27a (100697017): ubiquitin-40S ribosomal protein S27a [K02977]
- skp1 (100697275): S-phase kinase-associated protein 1 [K03094]
- traf6 (100703551): TNF receptor-associated factor 6 [K03175; EC 2.3.2.27]
- uba1 (100696277): ubiquitin-like modifier-activating enzyme 1 [K03178; EC 6.2.1.45]
- uba7 (100702014): ubiquitin-like modifier-activating enzyme 1 [K03178; EC 6.2.1.45]
- cul1 (100699353): cullin-1 [K03347]
- anapc1 (100705288): anaphase-promoting complex subunit 1 [K03348]
- anapc2 (100698660): LOW QUALITY PROTEIN: anaphase-promoting complex subunit 2 [K03349]
- cdc27 (100695114): cell division cycle protein 27 homolog isoform X3 [K03350]
- anapc4 (100695003): anaphase-promoting complex subunit 4 [K03351]
- anapc5 (100699384): anaphase-promoting complex subunit 5 isoform X1 [K03352]
- cdc16 (100704900): cell division cycle protein 16 homolog [K03353]
- anapc7 (100711935): anaphase-promoting complex subunit 7 [K03354]
- cdc23 (100711746): cell division cycle protein 23 homolog [K03355]
- anapc10 (100697992): anaphase-promoting complex subunit 10 isoform X1 [K03357]
- anapc11 (100703623): anaphase-promoting complex subunit 11 [K03358]
- cdc26 (100699054): anaphase-promoting complex subunit CDC26 [K03359]
- fbxw11a (100703880): F-box and WD-40 domain protein 1/11 [K03362]
- cdc20 (100706704): cell division cycle protein 20 homolog [K03363]
- 102082422: cell division cycle protein 20 homolog B isoform X1 [K03363]
- 100694127: fizzy-related protein homolog isoform X1 [K03364]
- 100696847: fizzy-related protein homolog [K03364]
- rbx1 (100696705): E3 ubiquitin-protein ligase RBX1 [K03868; EC 2.3.2.32]
- 100712163: cullin-3 isoform X1 [K03869]
- cul3b (109194151): cullin-3 [K03869]
- cul2 (100708908): cullin 2 [K03870]
- vhl (100699102): von Hippel-Lindau disease tumor supressor [K03871]
- eloca (100703253): elongin-C [K03872]
- elob (100692966): elongin-B [K03873]
- elob (100708306): elongin-B [K03873]
- skp2 (100695272): S-phase kinase-associated protein 2 [K03875]
- siah1 (100696229): E3 ubiquitin-protein ligase SIAH1 isoform X1 [K04506; EC 2.3.2.27]
- ube2l3b (100700138): ubiquitin-conjugating enzyme E2 L3 [K04552; EC 2.3.2.23]
- ube2l3a (100708998): ubiquitin-conjugating enzyme E2 L3 [K04552; EC 2.3.2.23]
- ube2j2 (100694222): ubiquitin-conjugating enzyme E2 J2 [K04554; EC 2.3.2.23]
- ube2g2 (100708965): ubiquitin-conjugating enzyme E2 G2 isoform X1 [K04555; EC 2.3.2.23]
- prkn (100708029): LOW QUALITY PROTEIN: E3 ubiquitin-protein ligase parkin [K04556; EC 2.3.2.31]
- ube2kb (100704276): ubiquitin-conjugating enzyme E2 K isoform X1 [K04649; EC 2.3.2.23]
- ube2ka (100708886): ubiquitin-conjugating enzyme E2 K [K04649; EC 2.3.2.23]
- smurf2 (100691078): E3 ubiquitin-protein ligase SMURF2 isoform X1 [K04678; EC 2.3.2.26]
- 100698272: E3 ubiquitin-protein ligase SMURF2 isoform X1 [K04678; EC 2.3.2.26]
- smurf1 (100698837): E3 ubiquitin-protein ligase SMURF1 isoform X1 [K04678; EC 2.3.2.26]
- 100702935: suppressor of cytokine signaling 1 [K04694]
- socs1a (100706055): suppressor of cytokine signaling 1 [K04694]
- socs3a (100702554): suppressor of cytokine signaling 3a [K04696]
- socs3b (100704232): suppressor of cytokine signaling 3 [K04696]
- 100692112: E3 SUMO-protein ligase PIAS1 [K04706; EC 2.3.2.-]
- pias1b (100708686): E3 SUMO-protein ligase PIAS1 [K04706; EC 2.3.2.-]
- 100692645: E3 ubiquitin-protein ligase CBL isoform X1 [K04707; EC 2.3.2.27]
- cbl (100710684): LOW QUALITY PROTEIN: E3 ubiquitin-protein ligase CBL [K04707; EC 2.3.2.27]
- xiap (100702537): E3 ubiquitin-protein ligase XIAP [K04725; EC 2.3.2.27]
- wwp2 (100689905): NEDD4-like E3 ubiquitin-protein ligase WWP2 isoform X1 [K05630; EC 2.3.2.26]
- itcha (100694718): E3 ubiquitin-protein ligase Itchy [K05632; EC 2.3.2.26]
- itchb (100697163): E3 ubiquitin-protein ligase Itchy [K05632; EC 2.3.2.26]
- wwp1 (100701023): NEDD4-like E3 ubiquitin-protein ligase WWP1 isoform X2 [K05633; EC 2.3.2.26]
- mdm2 (100697160): E3 ubiquitin-protein ligase Mdm2 isoform X1 [K06643; EC 2.3.2.27]
- ube2c (100701595): ubiquitin-conjugating enzyme E2 C [K06688; EC 2.3.2.23]
- 100692968: ubiquitin-conjugating enzyme E2 D2 [K06689; EC 2.3.2.23]
- ube2d2l (100694779): ubiquitin-conjugating enzyme E2 2 isoform X2 [K06689; EC 2.3.2.23]
- ube2d2 (100695155): ubiquitin-conjugating enzyme E2 D2 isoform X1 [K06689; EC 2.3.2.23]
- ube2d4 (100695653): ubiquitin-conjugating enzyme E2 D4 [K06689; EC 2.3.2.23]
- 100701787: ubiquitin-conjugating enzyme E2 D4 [K06689; EC 2.3.2.23]
- ube2d1b (109194230): ubiquitin-conjugating enzyme E2 D4 [K06689; EC 2.3.2.23]
- rhobtb2a (100706307): Rho-related BTB domain-containing protein 1/2 [K07868]
- rhobtb4 (100707935): Rho-related BTB domain-containing protein 1/2 [K07868]
- 100692412: E3 ubiquitin-protein ligase Midline-1 [K08285; EC 2.3.2.27]
- mid1 (100711508): E3 ubiquitin-protein ligase Midline-1 isoform X1 [K08285; EC 2.3.2.27]
- ubb (100702223): LOW QUALITY PROTEIN: polyubiquitin-B [K08770]
- stub1 (100699888): STIP1 homology and U box-containing protein 1 [K09561; EC 2.3.2.27]
- 100701445: E3 ubiquitin-protein ligase CHIP [K09561; EC 2.3.2.27]
- fbxo2 (100698470): F-box protein 2 [K10099]
- ddb2 (100709229): DNA damage-binding protein 2 isoform X1 [K10140]
- cop1 (100691129): E3 ubiquitin-protein ligase COP1 [K10143; EC 2.3.2.27]
- rchy1 (100709792): RING finger and CHY zinc finger domain-containing protein 1 [K10144; EC 2.3.2.27]
- fbxw7 (100690571): F-box and WD-40 domain protein 7 [K10260]
- 100704195: F-box and WD-40 domain protein 7 [K10260]
- fbxw8 (100696744): F-box and WD-40 domain protein 8 [K10264]
- fbxo4 (100701553): F-box protein 4 [K10291]
- keap1a (100710656): kelch-like protein 19 [K10456]
- keap1b (100711842): kelch-like protein 19 [K10456]
- ercc8 (100702897): DNA excision repair protein ERCC-8 [K10570]
- det1 (100691243): de-etiolated-1 [K10571]
- ube2a (100691452): ubiquitin-conjugating enzyme E2 A [K10573; EC 2.3.2.23]
- ube2al (100710794): ubiquitin-conjugating enzyme E2 A isoform X2 [K10573; EC 2.3.2.23]
- ube2b (100697809): ubiquitin-conjugating enzyme E2 B [K10574; EC 2.3.2.23]
- ube2g1a (100707674): ubiquitin-conjugating enzyme E2 G1 [K10575; EC 2.3.2.23]
- ube2g1b (100709870): ubiquitin-conjugating enzyme E2 G1 [K10575; EC 2.3.2.23]
- 100712204: ubiquitin-conjugating enzyme E2 G1 isoform X2 [K10575; EC 2.3.2.23]
- 100695807: ubiquitin-conjugating enzyme E2 H [K10576; EC 2.3.2.23]
- ube2h (100709425): ubiquitin-conjugating enzyme E2 H [K10576; EC 2.3.2.23]
- ube2ib (100695796): ubiquitin-conjugating enzyme E2 I [K10577]
- 100700085: ubiquitin-conjugating enzyme E2 I [K10577]
- ube2j1 (100693024): ubiquitin-conjugating enzyme E2 J1 [K10578; EC 2.3.2.23]
- ube2m (100696605): NEDD8-conjugating enzyme Ubc12 [K10579; EC 2.3.2.34]
- ube2nb (100699741): ubiquitin-conjugating enzyme E2 N [K10580; EC 2.3.2.23]
- ube2na (100712348): ubiquitin-conjugating enzyme E2 N [K10580; EC 2.3.2.23]
- ube2o (100699663): (E3-independent) E2 ubiquitin-conjugating enzyme isoform X3 [K10581; EC 2.3.2.24]
- ube2q1 (100693039): ubiquitin-conjugating enzyme E2 Q2 [K10582; EC 2.3.2.23]
- ube2ql1 (100693863): ubiquitin-conjugating enzyme E2Q-like protein 1 [K10582; EC 2.3.2.23]
- 100695995: ubiquitin-conjugating enzyme E2 Q2 isoform X2 [K10582; EC 2.3.2.23]
- ube2s (100697621): ubiquitin-conjugating enzyme E2 S [K10583; EC 2.3.2.23]
- ube2z (100693403): ubiquitin-conjugating enzyme E2 Z [K10585; EC 2.3.2.23]
- birc6 (100690623): baculoviral IAP repeat-containing protein 6 isoform X1 [K10586; EC 2.3.2.23]
- ube3a (100696261): ubiquitin-protein ligase E3A [K10587; EC 2.3.2.26]
- 100698085: ubiquitin-protein ligase E3A isoform X1 [K10587; EC 2.3.2.26]
- ube3b (100710686): ubiquitin-protein ligase E3B [K10588; EC 2.3.2.26]
- ube3c (100707510): ubiquitin-protein ligase E3C [K10589; EC 2.3.2.26]
- trip12 (100693858): E3 ubiquitin-protein ligase TRIP12 isoform X1 [K10590; EC 2.3.2.26]
- nedd4a (100709051): E3 ubiquitin-protein ligase NEDD4 isoform X1 [K10591; EC 2.3.2.26]
- huwe1 (100703540): E3 ubiquitin-protein ligase HUWE1 isoform X1 [K10592; EC 2.3.2.26]
- ubr5 (100696945): E3 ubiquitin-protein ligase UBR5 isoform X1 [K10593; EC 2.3.2.26]
- herc1 (100701326): probable E3 ubiquitin-protein ligase HERC1 isoform X10 [K10594; EC 2.3.2.26]
- herc2 (100704094): E3 ubiquitin-protein ligase HERC2 isoform X2 [K10595; EC 2.3.2.26]
- ube4a (100711218): ubiquitin conjugation factor E4 A [K10596; EC 2.3.2.27]
- ube4b (100705320): ubiquitin conjugation factor E4 B isoform X1 [K10597; EC 2.3.2.27]
- ppil2 (100701000): RING-type E3 ubiquitin-protein ligase PPIL2 [K10598; EC 5.2.1.8]
- prpf19 (100701724): pre-mRNA-processing factor 19 [K10599; EC 2.3.2.27]
- ubox5 (100703980): U-box domain-containing protein 5 [K10600; EC 2.3.2.27]
- syvn1 (100700215): E3 ubiquitin-protein ligase synoviolin [K10601; EC 2.3.2.27]
- nhlrc1 (100709276): E3 ubiquitin-protein ligase NHLRC1 [K10602; EC 2.3.2.27]
- aire (100691855): autoimmune regulator [K10603]
- mgrn1b (100689915): E3 ubiquitin-protein ligase MGRN1 isoform X1 [K10604; EC 2.3.2.27]
- brca1 (100708332): breast cancer type 1 susceptibility protein isoform X1 [K10605; EC 2.3.2.27]
- fancl (100709533): E3 ubiquitin-protein ligase FANCL isoform X1 [K10606; EC 2.3.2.27]
- trim32 (100694633): E3 ubiquitin-protein ligase TRIM32 [K10607; EC 2.3.2.27]
- trim37 (100694884): LOW QUALITY PROTEIN: E3 ubiquitin-protein ligase TRIM37 [K10608; EC 2.3.2.27]
- cul4a (100692705): cullin-4A [K10609]
- cul4b (100694053): cullin-4B [K10609]
- ddb1 (100701659): DNA damage-binding protein 1 [K10610]
- rnf7 (100694401): RING-box protein 2 [K10611]
- cul5 (100691133): cullin-5 isoform X2 [K10612]
- 100703753: cullin-5 [K10612]
- herc3 (100691022): probable E3 ubiquitin-protein ligase HERC3 isoform X1 [K10614; EC 2.3.2.26]
- 100711719: probable E3 ubiquitin-protein ligase HERC3 [K10614; EC 2.3.2.26]
- herc4 (102081506): probable E3 ubiquitin-protein ligase HERC4 isoform X1 [K10615; EC 2.3.2.26]
- sae1 (100707755): SUMO-activating enzyme subunit 1 [K10684; EC 6.2.1.45]
- uba2 (100695801): SUMO-activating enzyme subunit 2 [K10685; EC 6.2.1.45]
- 100698283: NEDD8-activating enzyme E1 catalytic subunit isoform X1 [K10686; EC 6.2.1.64]
- uba3 (100707169): NEDD8-activating enzyme E1 catalytic subunit isoform X2 [K10686; EC 6.2.1.64]
- ube2f (100699014): NEDD8-conjugating enzyme UBE2F [K10687; EC 2.3.2.34]
- ube2wb (100707173): ubiquitin-conjugating enzyme E2 W isoform X2 [K10688; EC 2.3.2.23, 2.3.2.25]
- uba6 (100699414): ubiquitin-like modifier-activating enzyme 6 isoform X2 [K10699; EC 6.2.1.45]
- anapc13 (100695928): anaphase-promoting complex subunit 13 [K12456]
- nedd4l (100701479): E3 ubiquitin-protein ligase NEDD4-like isoform X1 [K13305; EC 2.3.2.26]
- birc2 (100705328): inhibitor of apoptosis protein isoform X1 [K16060]
- birc7 (100701610): baculoviral IAP repeat-containing protein 7 isoform X2 [K16061]
- pias2 (100703032): E3 SUMO-protein ligase PIAS2 [K16063; EC 2.3.2.-]
- pias4a (100708278): E3 SUMO-protein ligase PIAS4 [K16065; EC 2.3.2.27]
- 100697459: ubiquitin-conjugating enzyme E2 E2 [K20217; EC 2.3.2.23]
- ube2e1 (100701858): ubiquitin-conjugating enzyme E2 E1 isoform X1 [K20217; EC 2.3.2.23]
- 100705137: ubiquitin-conjugating enzyme E2 E2 [K20217; EC 2.3.2.23]
- 100705406: ubiquitin-conjugating enzyme E2 E1 [K20217; EC 2.3.2.23]
- cblb (100704398): E3 ubiquitin-protein ligase CBL-B [K22517; EC 2.3.2.27]
- cblc (100699525): E3 ubiquitin-protein ligase CBL isoform X1 [K22518; EC 2.3.2.27]
- anapc15 (100711215): anaphase-promoting complex subunit 15 [K25228]
- anapc16 (100696785): anaphase-promoting complex subunit 16 [K25229]

The pathway described above: Ubiquitin mediated proteolysis - Oreochromis niloticus (Nile tilapia)
KEGG pathway onl04120
Class: Genetic Information Processing > Folding, sorting and degradation

Protein ubiquitination plays an important role in eukaryotic cellular processes. It mainly functions as a signal for 26S proteasome dependent protein degradation. The addition of ubiquitin to proteins being degraded is performed by a reaction cascade consisting of three enzymes, named E1 (ubiquitin activating enzyme), E2 (ubiquitin conjugating enzyme), and E3 (ubiquitin ligase). Each E3 has specificity to its substrate, or proteins to be targeted by ubiquitination. Many E3s are discovered in eukaryotes and they are classified into four types: HECT type, U-box type, single RING-finger type, and multi-subunit RING-finger type. Multi-subunit RING-finger E3s are exemplified by cullin-Rbx E3s and APC/C. They consist of a RING-finger-containing subunit (RBX1 or RBX2) that functions to bind E2s, a scaffold-like cullin molecule, adaptor proteins, and a target recognizing subunit that binds substrates.
